Organism: Magnolia biondii
Source: MapMan bin assignment (PLAZA 5.0)

Ribonucleoside-diphosphate reductase heterodimer (5):
MBI06_g24638_MAGBIO, MBI07_g16950_MAGBIO, MBI11_g05328_MAGBIO, MBI11_g44423_MAGBIO, MBI17_g11993_MAGBIO

Thymidylate synthase (2):
MBI10_g00763_MAGBIO, MBI16_g26155_MAGBIO

MapMan bin: Nucleotide metabolism > deoxynucleotides > biosynthesis
Identifier: 6.3.1
Parent bin: Nucleotide metabolism > deoxynucleotides
Child terms with annotated genes: Nucleotide metabolism > deoxynucleotides > biosynthesis > ribonucleoside-diphosphate reductase heterodimer (5); Nucleotide metabolism > deoxynucleotides > biosynthesis > thymidylate synthase (2)
